IMP biosynthesis via de novo pathway in Heyndrickxia sporothermodurans

Class: Purine metabolism. Proteins placed by automatic annotation (unreviewed entries).

Sub-pathway: IMP from 5-formamido-1-(5-phospho-D-ribosyl)imidazole-4-carboxamide
Step 1 of 1: IMP cyclohydrolase (EC 3.5.4.10); phosphoribosylaminoimidazolecarboxamide formyltransferase (EC 2.1.2.3). Genes: purH (B4102_0138, A0A150LES2)
  IMP + H2O = 5-formamido-1-(5-phospho-D-ribosyl)imidazole-4-carboxamide [RHEA:18445]
  (6R)-10-formyltetrahydrofolate + 5-amino-1-(5-phospho-beta-D-ribosyl)imidazole-4-carboxamide = 5-formamido-1-(5-phospho-D-ribosyl)imidazole-4-carboxamide + (6S)-5,6,7,8-tetrahydrofolate [RHEA:22192]

Sub-pathway: N(1)-(5-phospho-D-ribosyl)glycinamide from 5-phospho-alpha-D-ribose 1-diphosphate
Step 1 of 2: amidophosphoribosyltransferase (EC 2.4.2.14). Genes: purF (B4102_0135, A0A150LDZ5)
  5-phospho-beta-D-ribosylamine + L-glutamate + diphosphate = 5-phospho-alpha-D-ribose 1-diphosphate + L-glutamine + H2O [RHEA:14905]
Step 2 of 2: phosphoribosylamine--glycine ligase (EC 6.3.4.13). Genes: purD (B4102_0139, A0A150LD12)
  5-phospho-beta-D-ribosylamine + glycine + ATP = N(1)-(5-phospho-beta-D-ribosyl)glycinamide + ADP + phosphate + H(+) [RHEA:17453]

Sub-pathway: N(2)-formyl-N(1)-(5-phospho-D-ribosyl)glycinamide from N(1)-(5-phospho-D-ribosyl)glycinamide (10-formyl THF route)
Step 1 of 1: phosphoribosylglycinamide formyltransferase 1 (EC 2.1.2.2). Genes: purN (B4102_0137, A0A150LD23)
  N(1)-(5-phospho-beta-D-ribosyl)glycinamide + (6R)-10-formyltetrahydrofolate = N(2)-formyl-N(1)-(5-phospho-beta-D-ribosyl)glycinamide + (6S)-5,6,7,8-tetrahydrofolate + H(+) [RHEA:15053]

Sub-pathway: 5-amino-1-(5-phospho-D-ribosyl)imidazole from N(2)-formyl-N(1)-(5-phospho-D-ribosyl)glycinamide
Step 1 of 2: phosphoribosylformylglycinamidine synthase (EC 6.3.5.3). Genes: purL (B4102_0134, A0A150LD22), purS (B4102_0132, A0A150LE33)
  N(2)-formyl-N(1)-(5-phospho-beta-D-ribosyl)glycinamide + L-glutamine + ATP + H2O = 2-formamido-N(1)-(5-O-phospho-beta-D-ribosyl)acetamidine + L-glutamate + ADP + phosphate + H(+) [RHEA:17129]
Step 1 of 2: phosphoribosylformylglycinamidine synthase (EC 6.3.5.3); glutaminase (EC 3.5.1.2). Genes: purQ (B4102_0133, A0A150LD16)
  N(2)-formyl-N(1)-(5-phospho-beta-D-ribosyl)glycinamide + L-glutamine + ATP + H2O = 2-formamido-N(1)-(5-O-phospho-beta-D-ribosyl)acetamidine + L-glutamate + ADP + phosphate + H(+) [RHEA:17129]
  L-glutamine + H2O = L-glutamate + NH4(+) [RHEA:15889]
Step 2 of 2: phosphoribosylformylglycinamidine cyclo-ligase (EC 6.3.3.1). Genes: purM (B4102_0136, A0A150LDD0)
  2-formamido-N(1)-(5-O-phospho-beta-D-ribosyl)acetamidine + ATP = 5-amino-1-(5-phospho-beta-D-ribosyl)imidazole + ADP + phosphate + H(+) [RHEA:23032]

Sub-pathway: 5-amino-1-(5-phospho-D-ribosyl)imidazole-4-carboxylate from 5-amino-1-(5-phospho-D-ribosyl)imidazole (N5-CAIR route)
Step 1 of 2: 5-(carboxyamino)imidazole ribonucleotide synthase (EC 6.3.4.18). Genes: purK (B4102_0129, A0A150LD01)
  5-amino-1-(5-phospho-beta-D-ribosyl)imidazole + hydrogencarbonate + ATP = 5-carboxyamino-1-(5-phospho-D-ribosyl)imidazole + ADP + phosphate + 2 H(+) [RHEA:19317]
Step 2 of 2: 5-(carboxyamino)imidazole ribonucleotide mutase (EC 5.4.99.18). Genes: purE (B4102_0128, A0A150LER1)
  5-carboxyamino-1-(5-phospho-D-ribosyl)imidazole + H(+) = 5-amino-1-(5-phospho-D-ribosyl)imidazole-4-carboxylate [RHEA:13193]

Sub-pathway: 5-amino-1-(5-phospho-D-ribosyl)imidazole-4-carboxamide from 5-amino-1-(5-phospho-D-ribosyl)imidazole-4-carboxylate
Step 1 of 2: phosphoribosylaminoimidazolesuccinocarboxamide synthase (EC 6.3.2.6). Genes: purC (B4102_0131, A0A150LDA5)
  5-amino-1-(5-phospho-D-ribosyl)imidazole-4-carboxylate + L-aspartate + ATP = (2S)-2-[5-amino-1-(5-phospho-beta-D-ribosyl)imidazole-4-carboxamido]succinate + ADP + phosphate + 2 H(+) [RHEA:22628]
Step 2 of 2: adenylosuccinate lyase (EC 4.3.2.2). Genes: B4102_0130 (A0A150LD91)
  N(6)-(1,2-dicarboxyethyl)-AMP = fumarate + AMP [RHEA:16853]
  (2S)-2-[5-amino-1-(5-phospho-beta-D-ribosyl)imidazole-4-carboxamido]succinate = 5-amino-1-(5-phospho-beta-D-ribosyl)imidazole-4-carboxamide + fumarate [RHEA:23920]
